7,8-dihydroneopterin triphosphate biosynthesis in Salmonella enterica subsp. enterica serovar Poona

Class: Cofactor biosynthesis. Proteins placed by automatic annotation (unreviewed entries).

Sub-pathway: 7,8-dihydroneopterin triphosphate from GTP
Step 1 of 1: GTP cyclohydrolase I (EC 3.5.4.16). Genes: folE (C9F07_18535, A0A4Z0LEY8)
  GTP + H2O = 7,8-dihydroneopterin 3'-triphosphate + formate + H(+) [RHEA:17473]
